Organism: Planomicrobium soli. Proteins placed by automatic annotation (unreviewed entries).

Member: glycine hydroxymethyltransferase (EC 2.1.2.1). Genes: glyA (B0H99_10485, A0A2P8H333)
  (6R)-5,10-methylene-5,6,7,8-tetrahydrofolate + glycine + H2O = (6S)-5,6,7,8-tetrahydrofolate + L-serine [RHEA:15481]
Member: formate--tetrahydrofolate ligase (EC 6.3.4.3). Genes: fhs (B0H99_105131, A0A2P8H2B9)
  (6S)-5,6,7,8-tetrahydrofolate + formate + ATP = (6R)-10-formyltetrahydrofolate + ADP + phosphate [RHEA:20221]
Member: methylenetetrahydrofolate dehydrogenase (NADP(+)) (EC 1.5.1.5); methenyltetrahydrofolate cyclohydrolase (EC 3.5.4.9). Genes: folD (B0H99_103266, A0A2P8H4I8)
  (6R)-5,10-methylene-5,6,7,8-tetrahydrofolate + NADP(+) = (6R)-5,10-methenyltetrahydrofolate + NADPH [RHEA:22812]
  (6R)-5,10-methenyltetrahydrofolate + H2O = (6R)-10-formyltetrahydrofolate + H(+) [RHEA:23700]

Pathway: tetrahydrofolate interconversion (one-carbon metabolism) in Planomicrobium soli.
